A KEGG organism pathway
Organism: Streptomyces bathyalis (Prokaryotes > Bacteria > Actinomycetota > Streptomyces)
Genes are placed on KEGG's reference pathway by orthology. The organism may not use every step.

Reactions:
  1-Acyl-sn-glycerol 3-phosphate => Phosphatidate. Phosphatidate + CoA <=> 1-Acyl-sn-glycerol 3-phosphate + Acyl-CoA (R02241, EC 2.3.1.51). Catalysed by 1-acyl-sn-glycerol-3-phosphate acyltransferase: G4Z16_26035, G4Z16_27745, G4Z16_29085, G4Z16_31130.
  sn-Glycerol 3-phosphate => Glycerol. sn-Glycerol 3-phosphate + H2O <=> Glycerol + Orthophosphate (R00841, EC 3.1.3.21). Catalysed by glycerol-1-phosphatase: G4Z16_27600.
  Glycerol => sn-Glycerol 3-phosphate. ATP + Glycerol <=> ADP + sn-Glycerol 3-phosphate (R00847, EC 2.7.1.30). Catalysed by glycerol kinase: glpK (G4Z16_28670), glpK (G4Z16_30575).
  1,2-Diacyl-sn-glycerol => Phosphatidate. ATP + 1,2-Diacyl-sn-glycerol <=> ADP + Phosphatidate (R02240, EC 2.7.1.107). Catalysed by diacylglycerol kinase (ATP): G4Z16_28805.
  Glycerone => Glycerone phosphate. Phosphoenolpyruvate + Glycerone <=> Pyruvate + Glycerone phosphate (R01012, EC 2.7.1.121). Catalysed by phosphoenolpyruvate---glycerone phosphotransferase subunit DhaK: dhaK (G4Z16_30450); phosphoenolpyruvate---glycerone phosphotransferase subunit DhaL: dhaL (G4Z16_30445); phosphoenolpyruvate---glycerone phosphotransferase subunit DhaM: G4Z16_30440.
  D-Glyceraldehyde <=> D-Glycerate. D-Glyceraldehyde + NAD+ + H2O <=> D-Glycerate + NADH + H+ (R01752, EC 1.2.1.3). Catalysed by aldehyde dehydrogenase (NAD+): G4Z16_01515, G4Z16_11195, G4Z16_13570, G4Z16_27930.
  D-Glycerate => 2-Phospho-D-glycerate. D-Glycerate + ATP <=> 2-Phospho-D-glycerate + ADP (R08572, EC 2.7.1.165). Catalysed by glycerate 2-kinase: G4Z16_04760.

Name of this pathway: Glycerolipid metabolism - Streptomyces bathyalis
KEGG pathway sbat00561
Class: Metabolism > Lipid metabolism
